A KEGG organism pathway
Organism: Streptococcus cristatus (Prokaryotes > Bacteria > Bacilli > Streptococcus)
Derived from the reference map by orthology, which does not show that the pathway is active here.

Genes
- I872_09990: DNA mismatch repair protein MutS [K03555]
- I872_01560: DNA mismatch repair protein [K07456]
- mutL (I872_09975): DNA mismatch repair protein [K03572]
- I872_01800: ATP-dependent DNA helicase [K03657; EC 5.6.2.4]
- xseA (I872_05620): exodeoxyribonuclease VII large subunit [K03601; EC 3.1.11.6]
- I872_05615: exodeoxyribonuclease VII small subunit [K03602; EC 3.1.11.6]
- I872_05380: single-stranded-DNA-specific exonuclease RecJ [K07462; EC 3.1.-.-]
- I872_00815: single-stranded DNA-binding protein [K03111]
- I872_09030: single-stranded DNA-binding protein [K03111]
- dnaE (I872_06900): DNA polymerase III DnaE [K02337; EC 2.7.7.7]
- polC (I872_06165): DNA polymerase III PolC [K03763; EC 2.7.7.7]
- I872_00010: DNA polymerase III subunit beta [K02338; EC 2.7.7.7]
- I872_03330: DNA polymerase III subunits gamma and tau [K02343; EC 2.7.7.7]
- holA (I872_07225): DNA polymerase III subunit delta [K02340; EC 2.7.7.7]
- I872_06270: DNA polymerase III subunit delta' [K02341; EC 2.7.7.7]
- ligA (I872_02030): NAD-dependent DNA ligase LigA [K01972; EC 6.5.1.2]

This pathway is Mismatch repair - Streptococcus cristatus.
KEGG pathway soi03430
Class: Genetic Information Processing > Replication and repair

DNA mismatch repair (MMR) is a highly conserved biological pathway that plays a key role in maintaining genomic stability. MMR corrects DNA mismatches generated during DNA replication, thereby preventing mutations from becoming permanent in dividing cells. MMR also suppresses homologous recombination and was recently shown to play a role in DNA damage signaling. Defects in MMR are associated with genome-wide instability, predisposition to certain types of cancer including HNPCC, resistance to certain chemotherapeutic agents, and abnormalities in meiosis and sterility in mammalian systems. The Escherichia coli MMR pathway has been extensively studied and is well characterized. In E. coli, the mismatch-activated MutS-MutL-ATP complex licenses MutH to incise the nearest unmethylated GATC sequence. UvrD and an exonuclease generate a gap. This gap is filled by pol III and DNA ligase. The GATC sites are then methylated by Dam. Several human MMR proteins have been identified based on their homology to E. coli MMR proteins. These include human homologs of MutS and MutL. Although E. coli MutS and MutL proteins are homodimers, human MutS and MutL homologs are heterodimers. The role of hemimethylated dGATC sites as a signal for strand discrimination is not conserved from E. coli to human. Human MMR is presumed to be nick-directed in vivo, and is thought to discriminate daughter and template strands using a strand-specific nick.
